# Cysteine and methionine metabolism - Francisella tularensis subsp. novicida U112
KEGG pathway ftn00270
Organism: Francisella tularensis subsp. novicida U112 (Prokaryotes > Bacteria > other Gammaproteobacteria > Francisella)
Genes are placed on KEGG's reference pathway by orthology. The organism may not use every step.
Class: Metabolism > Amino acid metabolism

Cysteine and methionine are sulfur-containing amino acids. Cysteine is synthesized from serine through different pathways in different organism groups. In bacteria and plants, cysteine is converted from serine (via acetylserine) by transfer of hydrogen sulfide. In animals, methionine-derived homocysteine is used as sulfur source and its condensation product with serine (cystathionine) is converted to cysteine. Cysteine is metabolized to pyruvate in multiple routes. Methionine is an essential amino acid, which animals cannot synthesize. In bacteria and plants, methionine is synthesized from aspartate. S-Adenosylmethionine (SAM), synthesized from methionine and ATP, is a methyl group donor in many important transfer reactions including DNA methylation for regulation of gene expression. SAM may also be used to regenerate methionine in the methionine salvage pathway.

Methionine biosynthesis, aspartate => homoserine => methionine (module M00017, partly present)
1. L-Aspartate => 4-Phospho-L-aspartate. ATP + L-Aspartate <=> ADP + 4-Phospho-L-aspartate (R00480, EC 2.7.2.4). Catalysed by aspartate kinase: lysC (FTN_1730); bifunctional aspartokinase / homoserine dehydrogenase 1: thrA (FTN_0525).
2. 4-Phospho-L-aspartate => L-Aspartate 4-semialdehyde. L-Aspartate 4-semialdehyde + Orthophosphate + NADP+ <=> 4-Phospho-L-aspartate + NADPH + H+ (R02291, EC 1.2.1.11). Catalysed by aspartate-semialdehyde dehydrogenase: asd (FTN_0524).
3. L-Aspartate 4-semialdehyde <=> L-Homoserine. L-Homoserine + NAD+ <=> L-Aspartate 4-semialdehyde + NADH + H+ (R01773, EC 1.1.1.3). Catalysed by bifunctional aspartokinase / homoserine dehydrogenase 1: thrA. Alternatively: L-Homoserine + NADP+ <=> L-Aspartate 4-semialdehyde + NADPH + H+ (R01775, EC 1.1.1.3). Catalysed by bifunctional aspartokinase / homoserine dehydrogenase 1: thrA.
4. L-Homoserine <=> O-Succinyl-L-homoserine. Reaction R01777. No gene is listed for this step.
5. O-Succinyl-L-homoserine => L-Cystathionine. Reaction R03260. No gene is listed for this step.
6. From the product of step 3: L-Homoserine => O-Phospho-L-homoserine. ATP + L-Homoserine <=> ADP + O-Phospho-L-homoserine (R01771, EC 2.7.1.39). Catalysed by homoserine kinase: thrB (FTN_0526).
7. O-Phospho-L-homoserine => L-Cystathionine. Reaction R13363. No gene is listed for this step.
8. L-Cystathionine => L-Homocysteine. Reaction R01286. No gene is listed for this step.
9. L-Homocysteine => L-Methionine. Reaction R00946 or R04405. No gene is listed for this step.

Further reactions
  L-Methionine => S-Adenosyl-L-methionine. Orthophosphate + Diphosphate + S-Adenosyl-L-methionine <=> ATP + L-Methionine + H2O (R00177, EC 2.5.1.6). Catalysed by S-adenosylmethionine synthetase: metK (FTN_1563).
  5'-Methylthioadenosine => 5-Methylthio-D-ribose. 5'-Methylthioadenosine + H2O <=> Adenine + 5-Methylthio-D-ribose (R01401, EC 3.2.2.9). Catalysed by adenosylhomocysteine/aminodeoxyfutalosine nucleosidase: mtn (FTN_0493).
  5'-Methylthioadenosine => S-Methyl-5-thio-D-ribose 1-phosphate. 5'-Methylthioadenosine + Orthophosphate <=> Adenine + S-Methyl-5-thio-D-ribose 1-phosphate (R01402, EC 2.4.2.28). Catalysed by purine-nucleoside/S-methyl-5'-thioadenosine phosphorylase / adenosine deaminase: FTN_1075.
  S-Adenosyl-L-homocysteine => S-Ribosyl-L-homocysteine. S-Adenosyl-L-homocysteine + H2O <=> S-Ribosyl-L-homocysteine + Adenine (R00194, EC 3.2.2.9). Catalysed by adenosylhomocysteine/aminodeoxyfutalosine nucleosidase: mtn.
  2-Oxobutanoate <=> (S)-2-Aminobutanoate. (S)-2-Aminobutanoate + 2-Oxoglutarate <=> 2-Oxobutanoate + L-Glutamate (R10991, EC 2.6.1.42). Catalysed by branched-chain amino acid aminotransferase: ilvE (FTN_0063).
  (S)-2-Aminobutanoate => gamma-L-Glutamyl-L-2-aminobutyrate. ATP + L-Glutamate + (S)-2-Aminobutanoate <=> ADP + Orthophosphate + gamma-L-Glutamyl-L-2-aminobutyrate (R10993, EC 6.3.2.2). Catalysed by glutamate---cysteine ligase: gshA (FTN_0277).
  gamma-L-Glutamyl-L-2-aminobutyrate => Ophthalmate. ATP + gamma-L-Glutamyl-L-2-aminobutyrate + Glycine <=> ADP + Orthophosphate + Ophthalmate (R10994, EC 6.3.2.3). Catalysed by glutathione synthase: gshB (FTN_0804).
  3-Sulfino-L-alanine <=> L-Alanine + Sulfur dioxide (R00863, EC 4.1.1.12). Catalysed by aspartate 4-decarboxylase: FTN_0343.
  3-Sulfino-L-alanine => 3-Sulfinylpyruvate. 3-Sulfino-L-alanine + 2-Oxoglutarate <=> 3-Sulfinylpyruvate + L-Glutamate (R02619, EC 2.6.1.1). Catalysed by aspartate aminotransferase: FTN_0410, FTN_1146, aspC (FTN_1725).
  Mercaptopyruvate => Pyruvate. Mercaptopyruvate + Thioredoxin <=> Hydrogen sulfide + Pyruvate + Thioredoxin disulfide (R03105, EC 2.8.1.2). Catalysed by thiosulfate/3-mercaptopyruvate sulfurtransferase: FTN_0120.
  L-Cysteine <=> Mercaptopyruvate. L-Cysteine + 2-Oxoglutarate <=> Mercaptopyruvate + Glutamate (R00896, EC 2.6.1.1). Catalysed by aspartate aminotransferase: FTN_0410, FTN_1146, aspC.
  L-Cysteate <=> 3-Sulfopyruvate. L-Cysteate + 2-Oxoglutarate <=> 3-Sulfopyruvate + L-Glutamate (R02433, EC 2.6.1.1). Catalysed by aspartate aminotransferase: FTN_0410, FTN_1146, aspC.
  L-Serine => Dehydroalanine. L-Serine <=> Dehydroalanine + H2O (R00590, EC 4.3.1.17). Catalysed by L-serine dehydratase: sdaA (FTN_0750).
  O-Phospho-L-serine <=> 3-Phosphonooxypyruvate. O-Phospho-L-serine + 2-Oxoglutarate <=> 3-Phosphonooxypyruvate + L-Glutamate (R04173, EC 2.6.1.52). Catalysed by phosphoserine aminotransferase: serC (FTN_0955).
  3-Phosphonooxypyruvate <=> 3-Phospho-D-glycerate. 3-Phospho-D-glycerate + NAD+ <=> 3-Phosphonooxypyruvate + NADH + H+ (R01513, EC 1.1.1.95). Catalysed by D-3-phosphoglycerate dehydrogenase / 2-oxoglutarate reductase: serA (FTN_1249).
  (2R)-3-Sulfolactate <=> 3-Sulfopyruvate. (2R)-3-Sulfolactate + NAD+ <=> 3-Sulfopyruvate + NADH + H+ (R07136, EC 1.1.1.37). Catalysed by malate dehydrogenase: mdh (FTN_0980).
